Pathway: Cationic antimicrobial peptide (CAMP) resistance - Staphylococcus nepalensis
KEGG pathway snl01503
Organism: Staphylococcus nepalensis (Prokaryotes > Bacteria > Bacilli > Staphylococcus)
Projected from a reference pathway through KEGG orthologs, so not all of it need apply to this organism.
Class: Human Diseases > Drug resistance: antimicrobial

[Interactions and regulation (reference wiring, genes placed by orthology)]
- Polymyxin B (INN) activates BJD96_11560 [graS].
- BJD96_11560 [graS] activates BJD96_11565 [graR].
- BJD96_11565 [graR] induces expression of BJD96_10200 [dltA], BJD96_10195 [dltB], BJD96_10190 [dltC], BJD96_10185 [dltD] and BJD96_07565 [mprF].
- BJD96_10185 [dltD] binds BJD96_10195 [dltB].
- BJD96_08540 [aur] inhibits LL-37.
- BJD96_10190 [dltC] binds D-Alanine.

[Genes]
- BJD96_06210: cell wall amidase [K01448; EC 3.5.1.28]
- BJD96_05735: serine protease [K04771; EC 3.4.21.107]
- BJD96_11560: histidine kinase [K19077; EC 2.7.13.3]
- BJD96_11565: DNA-binding response regulator [K19078]
- BJD96_10200: D-alanine--poly(phosphoribitol) ligase subunit 1 [K03367; EC 6.1.1.13]
- BJD96_10195: D-alanyl-lipoteichoic acid biosynthesis protein DltB [K03739]
- BJD96_10190: D-alanine--poly(phosphoribitol) ligase subunit 2 [K14188; EC 6.1.1.13]
- BJD96_10185: D-alanyl-lipoteichoic acid biosynthesis protein DltD [K03740]
- BJD96_07565: phosphatidylglycerol lysyltransferase [K14205; EC 2.3.2.3]
- BJD96_08540: aureolysin [K01401; EC 3.4.24.29]

[Modules complete in this genome]
- Cationic antimicrobial peptide (CAMP) resistance, dltABCD operon (M00725)
- Cationic antimicrobial peptide (CAMP) resistance, lysyl-phosphatidylglycerol (L-PG) synthase MprF (M00726)
